Mureine biosynthesis in Xylophilus rhododendri KACC 21265

Genome GCF_009906855.1 (Betaproteobacteria); 10 of 11 orthologous groups present.

- MurA, UDP-N-acetylglucosamine enolpyruvyl transferase (COG0766; EC 2.5.1.7): GT347_RS09470 (WP_160551716.1, 427 aa)
- MurB, UDP-N-acetylmuramate dehydrogenase (COG0812; 1.3.1.98): GT347_RS23655 (WP_160554523.1, 351 aa)
- MurC, UDP-N-acetylmuramate-alanine ligase (COG0773; EC 6.3.2.8): GT347_RS18255 (WP_160553559.1, 475 aa), GT347_RS18590 (WP_160553623.1, 461 aa)
- MurD, UDP-N-acetylmuramoylalanine-D-glutamate ligase (COG0771; EC 6.3.2.9): GT347_RS18240 (WP_160553557.1, 560 aa)
- MurE, UDP-N-acetylmuramyl tripeptide synthase (COG0769; EC 6.3.2.13): GT347_RS07500 (WP_160551367.1, 860 aa), GT347_RS07505 (WP_160551368.1, 738 aa), GT347_RS18225 (WP_160553555.1, 503 aa)
- MurF, UDP-N-acetylmuramyl pentapeptide synthase (COG0770; EC 6.3.2.10): GT347_RS18230 (WP_160555424.1, 462 aa)
- Rfe, UDP-N-acetylmuramyl pentapeptide phosphotransferase/UDP-N-acetylglucosamine-1-phosphate transferase (COG0472; EC 2.7.8.13): GT347_RS07830 (WP_160551429.1, 365 aa), GT347_RS18235 (WP_160553556.1, 392 aa)
- MurG, UDP-N-acetylglucosamine:LPS N-acetylglucosamine transferase (COG0707; EC 2.4.1.227): GT347_RS19845 (WP_160553849.1, 390 aa)
- MurI, Glutamate racemase (COG0796; EC 5.1.1.3): GT347_RS23515 (WP_160554496.1, 281 aa)
- DdlA, D-alanine-D-alanine ligase (COG1181; EC 6.3.2.4): GT347_RS06975 (WP_229722769.1, 330 aa), GT347_RS07500 (WP_160551367.1, 860 aa), GT347_RS07505 (WP_160551368.1, 738 aa), GT347_RS18260 (WP_160553560.1, 343 aa)
Not found in this genome: Alr (COG0787)
